Pentose and glucuronate interconversion in Treponema saccharophilum DSM 2985

Class: Carbohydrate metabolism. Proteins placed by automatic annotation (unreviewed entries).

Member: mannonate dehydratase (EC 4.2.1.8). Genes: uxuA (TresaDRAFT_2726, H7EH41), uxuA (TresaDRAFT_1937, H7EIK6)
  D-mannonate = 2-dehydro-3-deoxy-D-gluconate + H2O [RHEA:20097]
Member: glucuronate isomerase (EC 5.3.1.12). Genes: uxaC (TresaDRAFT_0604, H7EPV9)
  aldehydo-D-galacturonate = keto-D-tagaturonate [RHEA:27702]
  D-glucuronate = D-fructuronate [RHEA:13049]
